Pathway: Glutathione metabolism - Nocardioidaceae bacterium TYQ2
KEGG pathway nbt00480
Organism: Nocardioidaceae bacterium TYQ2 (Prokaryotes > Bacteria > Actinomycetota > unclassified Nocardioidaceae)
Projected from a reference pathway through KEGG orthologs, so not all of it need apply to this organism.
Class: Metabolism > Metabolism of other amino acids

Reactions:
L-Glutamate => gamma-L-Glutamyl-L-cysteine. ATP + L-Glutamate + L-Cysteine <=> ADP + Orthophosphate + gamma-L-Glutamyl-L-cysteine (R00894, EC 6.3.2.2). Catalysed by glutamate---cysteine ligase: KLP28_01680; glutamate---cysteine ligase / carboxylate-amine ligase: KLP28_15445.
5-Oxoproline => L-Glutamate. ATP + 5-Oxoproline + 2 H2O <=> ADP + Orthophosphate + L-Glutamate (R00251, EC 3.5.2.9). Catalysed by 5-oxoprolinase (ATP-hydrolysing) subunit A: KLP28_14815.
Glutathione => Glutathione disulfide. Hydrogen peroxide + 2 Glutathione <=> Glutathione disulfide + 2 H2O (R00274, EC 1.11.1.9). Catalysed by glutathione peroxidase: KLP28_07080.
Glutathione => Cys-Gly + L-Glutamate. Glutathione + H2O <=> Cys-Gly + L-Glutamate (R00494, EC 3.4.19.13). Catalysed by gamma-glutamyltranspeptidase / glutathione hydrolase: KLP28_05475.
Cys-Gly => Glycine + L-Cysteine. Cys-Gly + H2O <=> L-Cysteine + Glycine (R00899, EC 3.4.11.1, 3.4.11.2). Catalysed by leucyl aminopeptidase: KLP28_02695, KLP28_12500; aminopeptidase N: pepN (KLP28_03940), pepN (KLP28_16565).
Glutathione + L-Amino acid => (5-L-Glutamyl)-L-amino acid + Cys-Gly. Glutathione + L-Amino acid <=> Cys-Gly + (5-L-Glutamyl)-L-amino acid (R01262, EC 2.3.2.2). Catalysed by gamma-glutamyltranspeptidase / glutathione hydrolase: KLP28_05475.
R-S-Glutathione => R-S-Cysteinylglycine + L-Glutamate. R-S-Glutathione + H2O <=> R-S-Cysteinylglycine + L-Glutamate (R03916, EC 2.3.2.2). Catalysed by gamma-glutamyltranspeptidase / glutathione hydrolase: KLP28_05475.
R-S-Cysteinylglycine => S-Substituted L-cysteine + Glycine. R-S-Cysteinylglycine + H2O <=> S-Substituted L-cysteine + Glycine (R04951, EC 3.4.11.1, 3.4.11.2). Catalysed by leucyl aminopeptidase: KLP28_02695, KLP28_12500; aminopeptidase N: pepN.
NADP+ => NADPH. Isocitrate + NADP+ <=> 2-Oxoglutarate + CO2 + NADPH + H+ (R00267, EC 1.1.1.42). Catalysed by isocitrate dehydrogenase: KLP28_04215.
NADP+ => NADPH. 6-Phospho-D-gluconate + NADP+ <=> D-Ribulose 5-phosphate + CO2 + NADPH + H+ (R01528, EC 1.1.1.44). Catalysed by 6-phosphogluconate dehydrogenase: gndA (KLP28_04665), gnd (KLP28_06745).
NADP+ => NADPH. beta-D-Glucose 6-phosphate + NADP+ <=> D-Glucono-1,5-lactone 6-phosphate + NADPH + H+ (R02736, EC 1.1.1.363, 1.1.1.49). Catalysed by glucose-6-phosphate 1-dehydrogenase: zwf (KLP28_05005), zwf (KLP28_06565).
